L-histidine degradation into L-glutamate in Granulosicoccus antarcticus IMCC3135

Class: Amino-acid degradation. Proteins placed by automatic annotation (unreviewed entries).

Sub-pathway: N-formimidoyl-L-glutamate from L-histidine
Step 1 of 3: histidine ammonia-lyase (EC 4.3.1.3). Genes: hutH_2 (IMCC3135_21205, A0A2Z2NX40)
  L-histidine = trans-urocanate + NH4(+) [RHEA:21232]
Step 2 of 3: urocanate hydratase (EC 4.2.1.49). Genes: hutU (IMCC3135_21210, A0A2Z2NSP1)
  4-imidazolone-5-propanoate = trans-urocanate + H2O [RHEA:13101]
Step 3 of 3: imidazolonepropionase (EC 3.5.2.7). Genes: hutI (IMCC3135_33660, A0A2Z2NZT2)
  4-imidazolone-5-propanoate + H2O = N-formimidoyl-L-glutamate [RHEA:23660]
